Vitamin B6 metabolism - Thermomonas aquatica
KEGG pathway thes00750
Organism: Thermomonas aquatica (Prokaryotes > Bacteria > other Gammaproteobacteria > Thermomonas)
Projected from a reference pathway through KEGG orthologs, so not all of it need apply to this organism.
Class: Metabolism > Metabolism of cofactors and vitamins

[Pyridoxal phosphate biosynthesis, erythrose-4P => pyridoxal-P (module M00124, partly present)]
1. D-Erythrose 4-phosphate <=> 4-Phospho-D-erythronate. Reaction R01825. No gene is listed for this step.
2. 4-Phospho-D-erythronate <=> 2-Oxo-3-hydroxy-4-phosphobutanoate. Reaction R04210. No gene is listed for this step.
3. 2-Oxo-3-hydroxy-4-phosphobutanoate <=> O-Phospho-4-hydroxy-L-threonine. O-Phospho-4-hydroxy-L-threonine + 2-Oxoglutarate <=> 2-Oxo-3-hydroxy-4-phosphobutanoate + L-Glutamate (R05085, EC 2.6.1.52). Catalysed by phosphoserine aminotransferase: serC (FHQ07_00450).
4. O-Phospho-4-hydroxy-L-threonine => 2-Amino-3-oxo-4-phosphonooxybutyrate. O-Phospho-4-hydroxy-L-threonine + NAD+ <=> 2-Amino-3-oxo-4-phosphonooxybutyrate + NADH + H+ (R05681, EC 1.1.1.262). Catalysed by 4-hydroxythreonine-4-phosphate dehydrogenase: pdxA (FHQ07_05255).
5. 2-Amino-3-oxo-4-phosphonooxybutyrate => 3-Amino-2-oxopropyl phosphate. 2-Amino-3-oxo-4-phosphonooxybutyrate <=> 3-Amino-2-oxopropyl phosphate + CO2 (R07406, EC 1.1.1.262). Catalysed by 4-hydroxythreonine-4-phosphate dehydrogenase: pdxA.
6. 3-Amino-2-oxopropyl phosphate => Pyridoxine phosphate. 3-Amino-2-oxopropyl phosphate + 1-Deoxy-D-xylulose 5-phosphate <=> Pyridoxine phosphate + Orthophosphate + 2 H2O (R05838, EC 2.6.99.2). Catalysed by pyridoxine 5-phosphate synthase: FHQ07_08525.
7. Pyridoxine phosphate => Pyridoxal phosphate. Pyridoxine phosphate + Oxygen <=> Hydrogen peroxide + Pyridoxal phosphate (R00278, EC 1.4.3.5). Catalysed by pyridoxamine 5'-phosphate oxidase: pdxH (FHQ07_11700).

[Further reactions]
- O-Phospho-4-hydroxy-L-threonine => 4-Hydroxy-L-threonine. O-Phospho-4-hydroxy-L-threonine + H2O <=> 4-Hydroxy-L-threonine + Orthophosphate (R05086, EC 4.2.3.1). Catalysed by threonine synthase: thrC (FHQ07_02820).
- Pyridoxine <=> Pyridoxal. Pyridoxine + Oxygen <=> Pyridoxal + Hydrogen peroxide (R01711, EC 1.4.3.5). Catalysed by pyridoxamine 5'-phosphate oxidase: pdxH.
- Pyridoxamine phosphate => Pyridoxal phosphate. Pyridoxamine phosphate + H2O + Oxygen <=> Pyridoxal phosphate + Ammonia + Hydrogen peroxide (R00277, EC 1.4.3.5). Catalysed by pyridoxamine 5'-phosphate oxidase: pdxH.
- Pyridoxamine <=> Pyridoxal. Pyridoxamine + H2O + Oxygen <=> Pyridoxal + Ammonia + Hydrogen peroxide (R01710, EC 1.4.3.5). Catalysed by pyridoxamine 5'-phosphate oxidase: pdxH.
